Lipid metabolism > glycerolipid metabolism > glycerolipid degradation
Beta vulgaris subsp. vulgaris, MapMan bin assignment (MapMan store resource 534)

Identifier: 5.2.10
Parent bin: Lipid metabolism > glycerolipid metabolism
Child terms with annotated genes: Lipid metabolism > glycerolipid metabolism > glycerolipid degradation > triacylglycerol lipase activities (13); Lipid metabolism > glycerolipid metabolism > glycerolipid degradation > phospholipase activities (36); Lipid metabolism > glycerolipid metabolism > glycerolipid degradation > glycerol metabolism (5)

Lipid metabolism > glycerolipid metabolism > glycerolipid degradation > triacylglycerol lipase activities (13):
- bv8_182250_amkx
- bv_003170_ugrw
- bv5_117780_pxyd
- bv2_046090_mkhf
- bv8_184100_yxkh
- bv6_131910_mnmp
- bv6_142310_eipr
- bv3_062380_kzhj
- bv7_164840_qwna
- bv9_204320_ynde
- bv7_168920_tdft
- bv2_026770_gpqn
- bv9_223740_okne

Lipid metabolism > glycerolipid metabolism > glycerolipid degradation > phospholipase activities (36):
bv6_152640_uuoh, bv7_176470_whki, bv1_016810_miow, bv8_199540_tmgz, bv1_016800_akpr, bv9_209990_jkfx, bv4_073710_zzht, bv6_132290_otsn, bv9_219660_axxa, bv5_105000_oakd, bv5_124530_omku, bv1_012730_kmju, bv8_198160_ypsg, bv5_121540_pprh, bv8_181850_ghzj, bv8_200380_jzyx, bv9_209980_frok, bv8_181860_sfmf, bv_004730_eymh, bv6_134320_xjns, bv1_017660_yqsr, bv3_067000_soho, bv7_167730_idtj, bv2_038300_ztiu, bv5_115950_xfzs,
bv8_194400_ozpy, bv1_003310_oefn, bv4_076180_uhwr, bv7_172340_kzsr, bv6_134340_rerj, bv_004150_gaag, bv4_073040_eqpu, bv5_101220_gwan, bv5_120350_unnm, bv2_030360_zfgd, bv1_019880_widh

Lipid metabolism > glycerolipid metabolism > glycerolipid degradation > glycerol metabolism (5):
- bv9_209120_aitd
- bv9_219450_uuik
- bv8_198590_wkuz
- bv_007170_rhtn
- bv3_061940_duua
